UDP-N-acetyl-alpha-D-glucosamine biosynthesis in Metallibacterium scheffleri

Class: Nucleotide-sugar biosynthesis. Proteins placed by automatic annotation (unreviewed entries).

Sub-pathway: UDP-N-acetyl-alpha-D-glucosamine from N-acetyl-alpha-D-glucosamine 1-phosphate
Step 1 of 1: UDP-N-acetylglucosamine diphosphorylase (EC 2.7.7.23); glucosamine-1-phosphate N-acetyltransferase (EC 2.3.1.157). Genes: glmU (B1806_11115, A0A4S3KKS5)
  N-acetyl-alpha-D-glucosamine 1-phosphate + UTP + H(+) = UDP-N-acetyl-alpha-D-glucosamine + diphosphate [RHEA:13509]
  alpha-D-glucosamine 1-phosphate + acetyl-CoA = N-acetyl-alpha-D-glucosamine 1-phosphate + CoA + H(+) [RHEA:13725]
